# Sulfur metabolism - Glutamicibacter sp. ZJUTW
KEGG pathway glu00920
Organism: Glutamicibacter sp. ZJUTW (Prokaryotes > Bacteria > Actinomycetota > Glutamicibacter)
Derived from the reference map by orthology, which does not show that the pathway is active here.
Class: Metabolism > Energy metabolism

Sulfur is an essential element for life and the metabolism of organic sulfur compounds plays an important role in the global sulfur cycle. Sulfur occurs in various oxidation states ranging from +6 in sulfate to -2 in sulfide (H2S). Sulfate reduction can occur in both an energy consuming assimilatory pathway and an energy producing dissimilatory pathway. The assimilatory pathway, which is found in a wide range of organisms, produces reduced sulfur compounds for the biosynthesis of S-containing amino acids and does not lead to direct excretion of sulfide. In the dissimilatory pathway, which is restricted to obligatory anaerobic bacterial and archaeal lineages, sulfate (or sulfur) is the terminal electron acceptor of the respiratory chain producing large quantities of inorganic sulfide. Both pathways start from the activation of sulfate by reaction with ATP to form adenylyl sulfate (APS). In the assimilatory pathway APS is converted to 3'-phosphoadenylyl sulfate (PAPS) and then reduced to sulfite, and sulfite is further reduced to sulfide by the assimilatory sulfite reductase. In the dissimilatory pathway APS is directly reduced to sulfite, and sulfite is further reduced to sulfide by the dissimilatory sulfite reductase. The capacity for oxidation of sulfur is quite widespread among bacteria and archaea, comprising phototrophs and chemolithoautotrophs. The SOX (sulfur-oxidation) system is a well-known sulfur oxidation pathway and is found in both photosynthetic and non-photosynthetic sulfur-oxidizing bacteria. Green sulfur bacteria and purple sulfur bacteria carry out anoxygenic photosynthesis with reduced sulfur compounds such as sulfide and elemental sulfur, as well as thiosulfate (in some species with the SOX system), as the electron donor for photoautotrophic growth. In some chemolithoautotrophic sulfur oxidizers (such as Thiobacillus denitrificans), it has been suggested that dissimilatory sulfur reduction enzymes operate in the reverse direction, forming a sulfur oxidation pathway from sulfite to APS and then to sulfate.

## Cysteine biosynthesis, serine => cysteine (module M00021, complete in this genome)
(1) L-Serine => O-Acetyl-L-serine. L-Serine + Acetyl-CoA <=> O-Acetyl-L-serine + CoA (R00586, EC 2.3.1.30). Catalysed by serine O-acetyltransferase: cysE (F0M17_07855).
(2) O-Acetyl-L-serine + Hydrogen sulfide => L-Cysteine. O-Acetyl-L-serine + Hydrogen sulfide <=> L-Cysteine + Acetate (R00897, EC 2.5.1.47). Catalysed by cysteine synthase: cysK (F0M17_07860).

## Assimilatory sulfate reduction, sulfate => H2S (module M00176, partly present)
(1) Sulfate <=> Adenylyl sulfate. ATP + Sulfate <=> Diphosphate + Adenylyl sulfate (R00529, EC 2.7.7.4). Catalysed by sulfate adenylyltransferase subunit 1: F0M17_09265; sulfate adenylyltransferase subunit 2: F0M17_09270.
(2) Adenylyl sulfate => 3'-Phosphoadenylyl sulfate. Reaction R00509. No gene is listed for this step.
(3) 3'-Phosphoadenylyl sulfate => Sulfite. Thioredoxin + 3'-Phosphoadenylyl sulfate <=> Thioredoxin disulfide + Sulfite + Adenosine 3',5'-bisphosphate (R02021, EC 1.8.4.8). Catalysed by phosphoadenosine phosphosulfate reductase: F0M17_09275.
(4) Sulfite <=> Hydrogen sulfide. Hydrogen sulfide + 6 Oxidized ferredoxin + 3 H2O <=> Sulfite + 6 Reduced ferredoxin + 6 H+ (R00859, EC 1.8.7.1). Catalysed by sulfite reductase (ferredoxin): F0M17_09280.

## Further reactions
O-Succinyl-L-homoserine + Hydrogen sulfide => Succinate + L-Homocysteine. O-Succinyl-L-homoserine + Hydrogen sulfide <=> L-Homocysteine + Succinate (R01288, EC 2.5.1.48). Catalysed by cystathionine gamma-synthase: F0M17_02695, F0M17_03600, F0M17_11820.
Thiosulfate => Sulfite. Thiosulfate + Cyanide ion <=> Sulfite + Thiocyanate (R01931, EC 2.8.1.1). Catalysed by thiosulfate/3-mercaptopyruvate sulfurtransferase: F0M17_06180, F0M17_10000.
L-Homoserine => O-Succinyl-L-homoserine. Succinyl-CoA + L-Homoserine <=> CoA + O-Succinyl-L-homoserine (R01777, EC 2.3.1.46). Catalysed by homoserine O-acetyltransferase/O-succinyltransferase: F0M17_04530.
Alkanesulfonate => Sulfite. Alkanesulfonate + Reduced FMN + Oxygen <=> Aldehyde + FMN + Sulfite + H2O (R07210, EC 1.14.14.5). Catalysed by FMN reductase: F0M17_03225.
Methanesulfonic acid => Sulfite. Methanesulfonic acid + Reduced FMN + Oxygen <=> FMN + Sulfite + H2O + Formaldehyde (R10206, EC 1.14.14.34, 1.14.14.5). Catalysed by FMN reductase: F0M17_03225.

## Other genes on the map
F0M17_01275: aliphatic sulfonate ABC transporter substrate-binding protein [K15553]
F0M17_09260: ABC transporter substrate-binding protein [K15553]
F0M17_01270: ABC transporter permease [K15554]
F0M17_09250: ABC transporter permease [K15554]
F0M17_01280: ABC transporter ATP-binding protein [K15555; EC 7.6.2.14]
F0M17_09255: ABC transporter ATP-binding protein [K15555; EC 7.6.2.14]

## Compounds on the reference map, across all species
Acetate; Succinate; 3'-Phosphoadenylyl sulfate; Adenosine 3',5'-bisphosphate; Sulfate; L-Serine; Acetaldehyde; Sulfur; Sulfite; L-Cysteine; L-Homocysteine; Adenylyl sulfate; Taurine; L-Homoserine; Hydrogen sulfide; Thiosulfate; Methanethiol; Dimethyl sulfide; O-Acetyl-L-serine; O-Succinyl-L-homoserine; Trithionate; Tetrathionate; 2-(Methylthio)ethanesulfonate; S,S-Dimethyl-beta-propiothetin; 3-(Methylthio)propanoate; Dimethyl sulfone; Dimethyl sulfoxide; Methanesulfonic acid; Alkanesulfonate; S-Sulfanylglutathione; Polysulfide; 3-(Methylthio)propanoyl-CoA; 3-(Methylthio)acryloyl-CoA; Protein-trisulfide

## Modules complete in this genome
Cysteine biosynthesis, serine => cysteine (M00021)

## Related pathways
Glycine, serine and threonine metabolism; Cysteine and methionine metabolism; Methane metabolism; Other carbon fixation pathways
